# Lipopolysaccharide biosynthesis - Bacillus haikouensis
KEGG pathway bhai00540
Organism: Bacillus haikouensis (Prokaryotes > Bacteria > Bacilli > Bacillus)
Derived from the reference map by orthology, which does not show that the pathway is active here.
Class: Metabolism > Glycan biosynthesis and metabolism

Reactions
  D-glycero-beta-D-manno-Heptose 1,7-bisphosphate => D-glycero-beta-D-manno-Heptose 1-phosphate. D-glycero-beta-D-manno-Heptose 1,7-bisphosphate + H2O <=> D-glycero-beta-D-manno-Heptose 1-phosphate + Orthophosphate (R05647, EC 3.1.3.82). Catalysed by D-glycero-D-manno-heptose 1,7-bisphosphate phosphatase: KJK41_13050.
  D-glycero-alpha-D-manno-Heptose 1,7-bisphosphate => D-glycero-alpha-D-manno-Heptose 1-phosphate. D-glycero-alpha-D-manno-Heptose 1,7-bisphosphate + H2O <=> D-glycero-alpha-D-manno-Heptose 1-phosphate + Orthophosphate (R09771, EC 3.1.3.83). Catalysed by D-glycero-D-manno-heptose 1,7-bisphosphate phosphatase: KJK41_13050.
